Organism: Hansenula ciferrii. Proteins placed by automatic annotation (unreviewed entries).

Sub-pathway: L-homocysteine from S-adenosyl-L-homocysteine
Step 1 of 1: adenosylhomocysteinase (EC 3.13.2.1). Genes: SAH1 (BN7_1663, K0KKZ1)
  S-adenosyl-L-homocysteine + H2O = L-homocysteine + adenosine [RHEA:21708]

Pathway: L-homocysteine biosynthesis (amino-acid biosynthesis) in Hansenula ciferrii.
